Methylosinus sporium NpR21-114

Carbohydrate-active enzymes of this genome, by CAZy family (locus or protein name [GenBank protein]).
Taxonomy ID: 428
Lineage: cellular organisms; Bacteria; Pseudomonadati; Pseudomonadota; Alphaproteobacteria; Hyphomicrobiales; Methylocystaceae; Methylosinus
Glycoside Hydrolases (GH) in 26 proteins; GlycosylTransferases (GT) in 71 proteins; Polysaccharide Lyases (PL) in 1 proteins; Carbohydrate Esterases (CE) in 2 proteins; Carbohydrate-Binding Modules (CBM) in 2 proteins

GH2
  NpR21114_06720 [BFX19192.1]
GH3
  NpR21114_11860 (NagZ) [BFX19706.1]
  NpR21114_26560 [BFX21176.1]
GH8
  NpR21114_28090 [BFX21329.1]
GH10
  NpR21114_44760 [BFX22996.1]
GH15
  NpR21114_33250 [BFX21845.1]
GH23
  NpR21114_15240 [BFX20044.1]
  NpR21114_40650 [BFX22585.1]
  NpR21114_13060 [BFX19826.1]
  NpR21114_01410 [BFX18661.1]
  NpR21114_28460 [BFX21366.1]
  NpR21114_03340 [BFX18854.1]
  NpR21114_45630 [BFX23083.1]
  NpR21114_02350 [BFX18755.1]
GH25
  NpR21114_30420 [BFX21562.1]
GH94
  NpR21114_10920 [BFX19612.1]
GH102
  NpR21114_30540 [BFX21574.1]
GH103
  NpR21114_04620 [BFX18982.1]
  NpR21114_12300 [BFX19750.1]
  NpR21114_36830 [BFX22203.1]
GH176
  NpR21114_14010 [BFX19921.1]
GH186
  NpR21114_25190 [BFX21039.1]
  NpR21114_08540 [BFX19374.1]
  NpR21114_28310 [BFX21351.1]
GHnc
  NpR21114_17720 [BFX20292.1]
  NpR21114_20140 [BFX20534.1]
GT1
  NpR21114_07200 [BFX19240.1]
  NpR21114_01670 (fragment) [BFX18687.1]
GT2
  NpR21114_28070 (BcsA) [BFX21327.1]
  NpR21114_32560 [BFX21776.1]
  NpR21114_44750 (UppH) [BFX22995.1]
  NpR21114_06480 [BFX19168.1]
  NpR21114_28750 [BFX21395.1]
  NpR21114_37670 [BFX22287.1]
  NpR21114_28570 [BFX21377.1]
  NpR21114_44460 (fragment) [BFX22966.1]
  NpR21114_21010 [BFX20621.1]
  NpR21114_07620 (Mdoh_1) [BFX19282.1]
  NpR21114_13510 [BFX19871.1]
  NpR21114_35770 [BFX22097.1]
  NpR21114_34330 (fragment) [BFX21953.1]
  NpR21114_44740 [BFX22994.1]
  NpR21114_33680 [BFX21888.1]
  NpR21114_25180 (Mdoh_2) [BFX21038.1]
GT2+GT2
  NpR21114_18990 [BFX20419.1]
GT2+GT4
  NpR21114_08760 [BFX19396.1]
GT4
  NpR21114_40440 [BFX22564.1]
  NpR21114_37660 [BFX22286.1]
  NpR21114_38030 [BFX22323.1]
  NpR21114_08410 [BFX19361.1]
  NpR21114_19700 (fragment) [BFX20490.1]
  NpR21114_04230 [BFX18943.1]
  NpR21114_07650 [BFX19285.1]
  NpR21114_41710 (fragment) [BFX22691.1]
  NpR21114_37520 [BFX22272.1]
  NpR21114_40450 [BFX22565.1]
  NpR21114_25160 [BFX21036.1]
  NpR21114_04250 (fragment) [BFX18945.1]
  NpR21114_08150 [BFX19335.1]
  NpR21114_08770 [BFX19397.1]
  NpR21114_41720 [BFX22692.1]
  NpR21114_00110 [BFX18531.1]
  NpR21114_34300 [BFX21950.1]
  NpR21114_28040 [BFX21324.1]
  NpR21114_12880 [BFX19808.1]
  NpR21114_37400 (fragment) [BFX22260.1]
  NpR21114_14000 [BFX19920.1]
  NpR21114_34370 [BFX21957.1]
  NpR21114_06470 [BFX19167.1]
  NpR21114_04240 [BFX18944.1]
  NpR21114_08530 [BFX19373.1]
  NpR21114_22170 [BFX20737.1]
  NpR21114_14320 [BFX19952.1]
GT17
  NpR21114_16240 [BFX20144.1]
  NpR21114_35860 [BFX22106.1]
GT19
  NpR21114_08260 (LpxB) [BFX19346.1]
GT20
  NpR21114_33260 (OtsA) [BFX21846.1]
GT21
  NpR21114_35780 [BFX22098.1]
  NpR21114_01660 [BFX18686.1]
  NpR21114_31390 [BFX21659.1]
GT26
  NpR21114_36070 [BFX22127.1]
GT28
  NpR21114_13200 (MurG) [BFX19840.1]
GT30
  NpR21114_35590 [BFX22079.1]
GT41
  NpR21114_40490 [BFX22569.1]
  NpR21114_00020 [BFX18522.1]
  NpR21114_22750 [BFX20795.1]
  NpR21114_31500 [BFX21670.1]
GT51
  NpR21114_15610 [BFX20081.1]
  NpR21114_18230 [BFX20343.1]
  NpR21114_34750 (PbpC) [BFX21995.1]
  NpR21114_20390 [BFX20559.1]
GT119
  NpR21114_13210 (FtsW) [BFX19841.1]
GTnc
  NpR21114_00120 [BFX18532.1]
  NpR21114_16800 [BFX20200.1]
GTnc+GT4
  NpR21114_42920 [BFX22812.1]
PL12
  NpR21114_34310 (fragment) [BFX21951.1]
CE9
  NpR21114_26570 (NagA) [BFX21177.1]
CE11
  NpR21114_13100 (LpxC) (fragment) [BFX19830.1]
CBM50
  NpR21114_24620 (LysM) [BFX20982.1]
  NpR21114_10440 [BFX19564.1]